Organism: Oryza sativa Kitaake
Source: MapMan bin assignment (PLAZA 5.0)

Genes assigned to this bin (9):
OsKitaake07g082200 OsKitaake06g261600 OsKitaake06g270300 OsKitaake02g057000 OsKitaake03g060600 OsKitaake06g245200 OsKitaake08g192400 OsKitaake02g075700 OsKitaake04g220300

MapMan bin: Solute transport > primary active transport > P-type ATPase superfamily > P1 family > P1B-type heavy metal cation-transporting ATPase (HMA)
Identifier: 24.1.2.1.1
Parent bin: Solute transport > primary active transport > P-type ATPase superfamily > P1 family
